One subsystem of EMBL GEMs Streptacidiphilus rugosus AM 16, a genome-scale metabolic model of Streptacidiphilus rugosus AM 16: 51 reactions and 34 genes.
The model file names no subsystems; reactions are grouped by the subsystem or pathway that their identifiers have in BiGG, VMH, KEGG or MetaCyc, so a group may be only a fragment of its pathway.

1. Acyl-CoA dehydrogenase (butanoyl-CoA), EC 1.3.99.3
   Butanoyl-CoA + Flavin adenine dinucleotide oxidized <=> Crotonoyl-CoA + Flavin adenine dinucleotide reduced  (cytosol)
   Genes: WP_037601266.1 or WP_037602653.1 or WP_037603876.1 or WP_037604438.1 or WP_037604807.1 or WP_037607262.1 or WP_051945592.1

2. 3-hydroxyacyl-CoA dehydratase (3-hydroxybutanoyl-CoA), EC 4.2.1.55
   (S)-3-Hydroxybutanoyl-CoA <=> Crotonoyl-CoA + H2O  (cytosol)
   Genes: WP_037599978.1 or WP_037600035.1 or WP_037601291.1 or WP_037604415.1 or WP_037606952.1 or WP_037607381.1 or WP_037607689.1 or WP_084714822.1

3. Acyl-CoA dehydrogenase (hexanoyl-CoA), EC 1.3.99.3
   Flavin adenine dinucleotide oxidized + Hexanoyl-CoA (n-C6:0CoA) <=> Flavin adenine dinucleotide reduced + Trans-Hex-2-enoyl-CoA  (cytosol)
   Genes: WP_037601266.1 or WP_037602653.1 or WP_037603876.1 or WP_037604438.1 or WP_037604807.1 or WP_037607262.1 or WP_051945592.1

4. 3-hydroxyacyl-CoA dehydratase (3-hydroxyhexanoyl-CoA), EC 4.2.1.74
   (S)-3-Hydroxyhexanoyl-CoA <=> H2O + Trans-Hex-2-enoyl-CoA  (cytosol)
   Genes: WP_037599978.1 or WP_037600035.1 or WP_037601291.1 or WP_037604415.1 or WP_037606952.1 or WP_037607381.1 or WP_037607689.1 or WP_084714822.1

5. Acyl-CoA dehydrogenase (octanoyl-CoA), EC 1.3.99.3
   Flavin adenine dinucleotide oxidized + Octanoyl-CoA (n-C8:0CoA) <=> Flavin adenine dinucleotide reduced + Trans-Oct-2-enoyl-CoA  (cytosol)
   Genes: WP_037601266.1 or WP_037602653.1 or WP_037603876.1 or WP_037604438.1 or WP_037604807.1 or WP_037607262.1 or WP_051945592.1

6. 3-hydroxyacyl-CoA dehydratase (3-hydroxyoctanoyl-CoA), EC 4.2.1.74
   (S)-3-Hydroxyoctanoyl-CoA <=> H2O + Trans-Oct-2-enoyl-CoA  (cytosol)
   Genes: WP_037599978.1 or WP_037600035.1 or WP_037601291.1 or WP_037604415.1 or WP_037606952.1 or WP_037607381.1 or WP_037607689.1 or WP_084714822.1

7. Acyl-CoA dehydrogenase (dodecanoyl-CoA), EC 1.3.99.3
   Dodecanoyl-CoA (n-C12:0CoA) + Flavin adenine dinucleotide oxidized => Trans-Dodec-2-enoyl-CoA + Flavin adenine dinucleotide reduced  (cytosol)
   Genes: WP_037601266.1 or WP_037602653.1 or WP_037603876.1 or WP_037604438.1 or WP_037604807.1 or WP_037607262.1 or WP_051945592.1

8. 3-hydroxyacyl-CoA dehydratase (3-hydroxydodecanoyl-CoA), EC 4.2.1.74
   (S)-3-Hydroxydodecanoyl-CoA <=> Trans-Dodec-2-enoyl-CoA + H2O  (cytosol)
   Genes: WP_037599978.1 or WP_037600035.1 or WP_037601291.1 or WP_037604415.1 or WP_037606952.1 or WP_037607381.1 or WP_037607689.1 or WP_084714822.1

9. Acyl-CoA dehydrogenase (tetradecanoyl-CoA), EC 1.3.99.3
   Flavin adenine dinucleotide oxidized + Tetradecanoyl-CoA (n-C14:0CoA) <=> Flavin adenine dinucleotide reduced + Trans-Tetradec-2-enoyl-CoA  (cytosol)
   Genes: WP_037601266.1 or WP_037602653.1 or WP_037603876.1 or WP_037604438.1 or WP_037604807.1 or WP_037607262.1 or WP_051945592.1

10. 3-cis-2-trans-enoyl-CoA isomerase, EC 5.3.3.8
   Tetradecenoyl-CoA (n-C14:1CoA) <=> Trans-Tetradec-2-enoyl-CoA  (cytosol)
   Genes: WP_037599978.1 or WP_037600035.1 or WP_037601291.1 or WP_037604415.1 or WP_037606952.1 or WP_037607381.1 or WP_037607689.1 or WP_084714822.1

11. 3-hydroxyacyl-CoA dehydratase (3-hydroxytetradecanoyl-CoA), EC 4.2.1.74
   (S)-3-Hydroxytetradecanoyl-CoA <=> H2O + Trans-Tetradec-2-enoyl-CoA  (cytosol)
   Genes: WP_037599978.1 or WP_037600035.1 or WP_037601291.1 or WP_037604415.1 or WP_037606952.1 or WP_037607381.1 or WP_037607689.1 or WP_084714822.1

12. Acyl-CoA dehydrogenase (octadecanoyl-CoA)
   Flavin adenine dinucleotide oxidized + Stearoyl-CoA (n-C18:0CoA) <=> Flavin adenine dinucleotide reduced + Trans-Octadec-2-enoyl-CoA  (cytosol)
   Genes: WP_037601266.1 or WP_037602653.1 or WP_037603876.1 or WP_037604438.1 or WP_037604807.1 or WP_037607262.1 or WP_051945592.1

13. 3-cis-2-trans-enoyl-CoA isomerase, EC 5.3.3.8
   Octadecenoyl-CoA (n-C18:1CoA) <=> Trans-Octadec-2-enoyl-CoA  (cytosol)
   Genes: WP_037599978.1 or WP_037600035.1 or WP_037601291.1 or WP_037604415.1 or WP_037606952.1 or WP_037607381.1 or WP_037607689.1 or WP_084714822.1

14. 3-hydroxyacyl-CoA dehydratase (3-hydroxyoctadecanoyl-CoA), EC 4.2.1.134
   (S)-3-Hydroxyoctadecanoyl-CoA <=> H2O + Trans-Octadec-2-enoyl-CoA  (cytosol)
   Genes: WP_037599978.1 or WP_037600035.1 or WP_037601291.1 or WP_037604415.1 or WP_037606952.1 or WP_037607381.1 or WP_037607689.1 or WP_084714822.1

15. 3-cis-2-trans-enoyl-CoA isomerase, EC 5.3.3.8
   Hexadecenoyl-CoA (n-C16:1CoA) <=> Trans-Hexadec-2-enoyl-CoA  (cytosol)
   Genes: WP_037599978.1 or WP_037600035.1 or WP_037601291.1 or WP_037604415.1 or WP_037606952.1 or WP_037607381.1 or WP_037607689.1 or WP_084714822.1

16. Acyl-CoA dehydrogenase (hexadecanoyl-CoA), EC 1.3.99.3
   Flavin adenine dinucleotide oxidized + Palmitoyl-CoA (n-C16:0CoA) <=> Flavin adenine dinucleotide reduced + Trans-Hexadec-2-enoyl-CoA  (cytosol)
   Genes: WP_037601266.1 or WP_037602653.1 or WP_037603876.1 or WP_037604438.1 or WP_037604807.1 or WP_037607262.1 or WP_051945592.1

17. 3-hydroxyacyl-CoA dehydratase (3-hydroxyhexadecanoyl-CoA), EC 4.2.1.74
   (S)-3-Hydroxyhexadecanoyl-CoA <=> H2O + Trans-Hexadec-2-enoyl-CoA  (cytosol)
   Genes: WP_037599978.1 or WP_037600035.1 or WP_037601291.1 or WP_037604415.1 or WP_037606952.1 or WP_037607381.1 or WP_037607689.1 or WP_084714822.1

18. Acetyl-CoA C-acetyltransferase, EC 2.3.1.9
   2 Acetyl-CoA <=> Acetoacetyl-CoA + Coenzyme A  (cytosol)
   Genes: WP_037601299.1 or WP_037604915.1 or WP_037604988.1 or WP_037605020.1 or WP_037606700.1 or WP_037607717.1 or WP_037608096.1

19. 3-hydroxyacyl-CoA dehydrogenase (acetoacetyl-CoA), EC 1.1.1.35
   Acetoacetyl-CoA + H+ + Nicotinamide adenine dinucleotide - reduced <=> (S)-3-Hydroxybutanoyl-CoA + Nicotinamide adenine dinucleotide  (cytosol)
   Genes: WP_037607381.1 or WP_037607732.1

20. 3-hydroxyacyl-CoA dehydrogenase (acetoacetyl-CoA), EC 1.1.1.35
   (S)-3-Hydroxybutanoyl-CoA + Nicotinamide adenine dinucleotide => Acetoacetyl-CoA + H+ + Nicotinamide adenine dinucleotide - reduced  (cytosol)
   Genes: WP_037605664.1 or WP_037607381.1

21. 3-ketoacyl-CoA thiolase, EC 2.3.1.9
   Acetoacetyl-CoA + Coenzyme A => 2 Acetyl-CoA  (cytosol)
   Genes: WP_037601299.1 or WP_037606700.1 or WP_037608096.1 or WP_084714610.1

22. Acetyl-CoA C-acyltransferase (butanoyl-CoA) (r), EC 2.3.1.9
   Acetyl-CoA + Butanoyl-CoA <=> 3-Oxohexanoyl-CoA + Coenzyme A  (cytosol)
   Genes: WP_037601299.1 or WP_037604915.1 or WP_037606700.1 or WP_037608096.1

23. 3-hydroxyacyl-CoA dehydrogenase (3-oxohexanoyl-CoA), EC 1.1.1.35
   3-Oxohexanoyl-CoA + H+ + Nicotinamide adenine dinucleotide - reduced <=> (S)-3-Hydroxyhexanoyl-CoA + Nicotinamide adenine dinucleotide  (cytosol)
   Genes: WP_037607381.1 or WP_037607732.1

24. 3-hydroxyacyl-CoA dehydrogenase (3-oxohexanoyl-CoA), EC 1.1.1.35
   (S)-3-Hydroxyhexanoyl-CoA + Nicotinamide adenine dinucleotide => 3-Oxohexanoyl-CoA + H+ + Nicotinamide adenine dinucleotide - reduced  (cytosol)
   Genes: WP_037605664.1 or WP_037607381.1

25. Acetyl-CoA C-acyltransferase (hexanoyl-CoA) (r), EC 2.3.1.9
   Acetyl-CoA + Hexanoyl-CoA (n-C6:0CoA) <=> 3-Oxooctanoyl-CoA + Coenzyme A  (cytosol)
   Genes: WP_037601299.1 or WP_037604915.1 or WP_037606700.1 or WP_037608096.1

26. 3-hydroxyacyl-CoA dehydrogenase (3-oxooctanoyl-CoA), EC 1.1.1.35
   3-Oxooctanoyl-CoA + H+ + Nicotinamide adenine dinucleotide - reduced <=> (S)-3-Hydroxyoctanoyl-CoA + Nicotinamide adenine dinucleotide  (cytosol)
   Genes: WP_037607381.1 or WP_037607732.1

27. 3-hydroxyacyl-CoA dehydrogenase (3-oxooctanoyl-CoA), EC 1.1.1.35
   (S)-3-Hydroxyoctanoyl-CoA + Nicotinamide adenine dinucleotide => 3-Oxooctanoyl-CoA + H+ + Nicotinamide adenine dinucleotide - reduced  (cytosol)
   Genes: WP_037605664.1 or WP_037607381.1

28. Acetyl-CoA C-acyltransferase (octanoyl-CoA) (r), EC 2.3.1.9
   Acetyl-CoA + Octanoyl-CoA (n-C8:0CoA) <=> 3-Oxodecanoyl-CoA + Coenzyme A  (cytosol)
   Genes: WP_037601299.1 or WP_037604915.1 or WP_037606700.1 or WP_037608096.1

29. 3-hydroxyacyl-CoA dehydrogenase (3-oxodecanoyl-CoA), EC 1.1.1.35
   3-Oxodecanoyl-CoA + H+ + Nicotinamide adenine dinucleotide - reduced <=> (S)-3-Hydroxydecanoyl-CoA + Nicotinamide adenine dinucleotide  (cytosol)
   Genes: WP_037607381.1 or WP_037607732.1

30. 3-hydroxyacyl-CoA dehydratase (3-hydroxydecanoyl-CoA), EC 4.2.1.74
   (S)-3-Hydroxydecanoyl-CoA <=> Trans-Dec-2-enoyl-CoA + H2O  (cytosol)
   Genes: WP_037599978.1 or WP_037600035.1 or WP_037601291.1 or WP_037604415.1 or WP_037606952.1 or WP_037607381.1 or WP_037607689.1 or WP_084714822.1

31. Acyl-CoA dehydrogenase (decanoyl-CoA), EC 1.3.99.3
   Decanoyl-CoA (n-C10:0CoA) + Flavin adenine dinucleotide oxidized <=> Trans-Dec-2-enoyl-CoA + Flavin adenine dinucleotide reduced  (cytosol)
   Genes: WP_037601266.1 or WP_037602653.1 or WP_037603876.1 or WP_037604438.1 or WP_037604807.1 or WP_037607262.1 or WP_051945592.1

32. 3-hydroxyacyl-CoA dehydrogenase (3-oxodecanoyl-CoA), EC 1.1.1.35
   (S)-3-Hydroxydecanoyl-CoA + Nicotinamide adenine dinucleotide => 3-Oxodecanoyl-CoA + H+ + Nicotinamide adenine dinucleotide - reduced  (cytosol)
   Genes: WP_037605664.1 or WP_037607381.1

33. Acetyl-CoA C-acyltransferase (dodecanoyl-CoA) (r), EC 2.3.1.9
   Acetyl-CoA + Dodecanoyl-CoA (n-C12:0CoA) <=> 3-Oxotetradecanoyl-CoA + Coenzyme A  (cytosol)
   Genes: WP_037601299.1 or WP_037604915.1 or WP_037606700.1 or WP_037608096.1

34. 3-hydroxyacyl-CoA dehydrogenase (3-oxotetradecanoyl-CoA), EC 1.1.1.35
   3-Oxotetradecanoyl-CoA + H+ + Nicotinamide adenine dinucleotide - reduced <=> (S)-3-Hydroxytetradecanoyl-CoA + Nicotinamide adenine dinucleotide  (cytosol)
   Genes: WP_037607381.1 or WP_037607732.1

35. 3-hydroxyacyl-CoA dehydrogenase (3-oxotetradecanoyl-CoA), EC 1.1.1.35
   (S)-3-Hydroxytetradecanoyl-CoA + Nicotinamide adenine dinucleotide => 3-Oxotetradecanoyl-CoA + H+ + Nicotinamide adenine dinucleotide - reduced  (cytosol)
   Genes: WP_037605664.1 or WP_037607381.1

36. Acetyl-CoA C-acyltransferase (tetradecanoyl-CoA) (r), EC 2.3.1.9
   Acetyl-CoA + Tetradecanoyl-CoA (n-C14:0CoA) <=> 3-Oxohexadecanoyl-CoA + Coenzyme A  (cytosol)
   Genes: WP_037601299.1 or WP_037604915.1 or WP_037606700.1 or WP_037608096.1

37. 3-hydroxyacyl-CoA dehydrogenase (3-oxohexadecanoyl-CoA), EC 1.1.1.35
   3-Oxohexadecanoyl-CoA + H+ + Nicotinamide adenine dinucleotide - reduced <=> (S)-3-Hydroxyhexadecanoyl-CoA + Nicotinamide adenine dinucleotide  (cytosol)
   Genes: WP_037607381.1 or WP_037607732.1

38. 3-hydroxyacyl-CoA dehydrogenase (3-oxohexadecanoyl-CoA), EC 1.1.1.35
   (S)-3-Hydroxyhexadecanoyl-CoA + Nicotinamide adenine dinucleotide => 3-Oxohexadecanoyl-CoA + H+ + Nicotinamide adenine dinucleotide - reduced  (cytosol)
   Genes: WP_037605664.1 or WP_037607381.1

39. Acetyl-CoA acyltransferase (hexadecanoyl-CoA), (r)
   3-Oxooctadecanoyl-CoA + Coenzyme A <=> Acetyl-CoA + Palmitoyl-CoA (n-C16:0CoA)  (cytosol)
   Genes: WP_037601299.1 or WP_037604915.1 or WP_037606700.1 or WP_037608096.1 or WP_084714610.1

40. Acetyl-CoA carboxylase, EC 6.4.1.2
   Acetyl-CoA + ATP + Bicarbonate => ADP + H+ + Malonyl-CoA + Phosphate  (cytosol)
   Genes: WP_037605541.1 and WP_084713256.1

41. Malonyl-CoA-ACP transacylase, EC 2.3.1.86
   Acyl carrier protein + Malonyl-CoA <=> Coenzyme A + Malonyl-[acyl-carrier protein]  (cytosol)
   Genes: WP_037605094.1

42. Beta-ketoacyl-ACP synthase, EC 2.3.1.86
   Acetyl-ACP + H+ + Malonyl-[acyl-carrier protein] => Acyl carrier protein + Acetoacetyl-ACP + CO2  (cytosol)
   Genes: WP_037605096.1 or WP_037608244.1 or (WP_037605096.1 and WP_037607962.1)

43. Acetyl-CoA ACP transacylase, EC 2.3.1.86
   Acyl carrier protein + Acetyl-CoA <=> Acetyl-ACP + Coenzyme A  (cytosol)
   Genes: WP_037605096.1 or WP_037607962.1 or WP_037608244.1

44. Beta-ketoacyl-ACP synthase (2), EC 2.3.1.180
   Acetyl-CoA + H+ + Malonyl-[acyl-carrier protein] => Acetoacetyl-ACP + CO2 + Coenzyme A  (cytosol)
   Genes: WP_037605096.1 or WP_037607962.1 or WP_037608244.1 or (WP_037605096.1 and WP_037607962.1)

45. 3-hydroxy-myristoyl-ACP synthesis
   Dodecanoyl-ACP (n-C12:0ACP) + 2 H+ + Malonyl-[acyl-carrier protein] + Nicotinamide adenine dinucleotide phosphate - reduced => (R)-3-Hydroxytetradecanoyl-[acyl-carrier protein] + Acyl carrier protein + CO2 + Nicotinamide adenine dinucleotide phosphate  (cytosol)
   Genes: (WP_037604570.1 and WP_037605096.1) or (WP_037604570.1 and WP_037605096.1 and WP_037607962.1) or (WP_037605096.1 and WP_037605226.1 and WP_037607962.1) or (WP_037605096.1 and WP_037607962.1 and WP_051944332.1)

46. Malonyl-ACP decarboxylase, EC 4.1.1.87
   H+ + Malonyl-[acyl-carrier protein] => Acetyl-ACP + CO2  (cytosol)
   Genes: WP_037605096.1 or WP_037608244.1

47. Acetyl-CoA C-acyltransferase (decanoyl-CoA) (r), EC 2.3.1.9
   3-Oxododecanoyl-CoA + Coenzyme A => Acetyl-CoA + Decanoyl-CoA (n-C10:0CoA)  (cytosol)
   Genes: WP_037601299.1 or WP_037604915.1 or WP_037606700.1 or WP_037608096.1

48. 3-hydroxyacyl-CoA dehydrogenase (3-oxododecanoyl-CoA), EC 1.1.1.35
   3-Oxododecanoyl-CoA + H+ + Nicotinamide adenine dinucleotide - reduced <=> (S)-3-Hydroxydodecanoyl-CoA + Nicotinamide adenine dinucleotide  (cytosol)
   Genes: WP_037607381.1 or WP_037607732.1

49. 3-hydroxyacyl-CoA dehydrogenase (3-oxododecanoyl-CoA), EC 1.1.1.35
   (S)-3-Hydroxydodecanoyl-CoA + Nicotinamide adenine dinucleotide => 3-Oxododecanoyl-CoA + H+ + Nicotinamide adenine dinucleotide - reduced  (cytosol)
   Genes: WP_037605664.1 or WP_037607381.1

50. 3-hydroxyacyl-CoA dehydrogenase (3-oxooctadecanoyl-CoA), peroxisomal, EC 1.1.1.35
   3-Oxooctadecanoyl-CoA + H+ + Nicotinamide adenine dinucleotide - reduced <=> (S)-3-Hydroxyoctadecanoyl-CoA + Nicotinamide adenine dinucleotide  (cytosol)
   Genes: WP_037607381.1 or WP_037607732.1

51. 3-hydroxyacyl-CoA dehydrogenase (3-oxooctadecanoyl-CoA), EC 1.1.1.35
   (S)-3-Hydroxyoctadecanoyl-CoA + Nicotinamide adenine dinucleotide => 3-Oxooctadecanoyl-CoA + H+ + Nicotinamide adenine dinucleotide - reduced  (cytosol)
   Genes: WP_037607381.1

Genes: WP_037601299.1, WP_037604915.1, WP_037604988.1, WP_037605020.1, WP_037606700.1, WP_037607717.1, WP_037608096.1, WP_084714610.1, WP_037605541.1, WP_084713256.1, WP_037601266.1, WP_037602653.1, WP_037603876.1, WP_037604438.1, WP_037604807.1, WP_037607262.1, WP_051945592.1, WP_037605096.1, WP_037607962.1, WP_037608244.1, WP_037599978.1, WP_037600035.1, WP_037601291.1, WP_037604415.1, WP_037606952.1, WP_037607381.1, WP_037607689.1, WP_084714822.1, WP_037607732.1, WP_037605664.1, WP_037604570.1, WP_037605226.1, WP_051944332.1, WP_037605094.1

Subsystem: Membrane Lipid Metabolism